Pathway: Polyketide sugar unit biosynthesis - Pseudomonas orientalis
KEGG pathway poi00523
Organism: Pseudomonas orientalis (Prokaryotes > Bacteria > other Gammaproteobacteria > Pseudomonas)
The steps and any description are KEGG's general ones. This genome's genes are matched to them by orthology.
Class: Metabolism > Metabolism of terpenoids and polyketides

## dTDP-L-Rha biosynthesis, Glc-1P => dTDP-L-Rha (module M00793, complete in this genome)
1. D-Glucose 1-phosphate => dTDP-glucose. dTTP + D-Glucose 1-phosphate <=> Diphosphate + dTDP-glucose (R02328, EC 2.7.7.24). Catalysed by glucose-1-phosphate thymidylyltransferase: BOP93_01365.
2. dTDP-glucose => dTDP-4-oxo-6-deoxy-D-glucose. dTDP-glucose <=> dTDP-4-oxo-6-deoxy-D-glucose + H2O (R06513, EC 4.2.1.46). Catalysed by dTDP-glucose 4,6-dehydratase: BOP93_01370.
3. dTDP-4-oxo-6-deoxy-D-glucose <=> dTDP-4-dehydro-beta-L-rhamnose (R06514, EC 5.1.3.13). Catalysed by dTDP-4-dehydrorhamnose 3,5-epimerase: BOP93_01360.
4. dTDP-4-dehydro-beta-L-rhamnose => dTDP-L-rhamnose. dTDP-L-rhamnose + NADP+ <=> dTDP-4-dehydro-beta-L-rhamnose + NADPH + H+ (R02777, EC 1.1.1.133). Catalysed by dTDP-4-dehydrorhamnose reductase: BOP93_01355, BOP93_07870, BOP93_23135.

## Compounds on the reference map, across all species
D-Glucose 1-phosphate; dTDP-4-dehydro-beta-L-rhamnose; dTDP-glucose; dTDP-6-deoxy-beta-L-talose; dTDP-L-rhamnose; dTDP-4-amino-4,6-dideoxy-D-glucose; dTDP-D-glucuronate; dTDP-3,4-dioxo-2,6-dideoxy-D-glucose; dTDP-D-fucose; dTDP-4-dimethylamino-4,6-dideoxy-5-C-methyl-D-allose; dTDP-4-oxo-5-C-methyl-L-rhamnose; dTDP-4-amino-4,6-dideoxy-5-C-methyl-D-allose; dTDP-4-oxo-6-deoxy-D-glucose; dTDP-3-oxo-6-deoxy-D-glucose; dTDP-3-oxo-4,6-dideoxy-D-glucose; dTDP-3-amino-3,4,6-trideoxy-D-glucose; dTDP-D-desosamine; dTDP-6-deoxy-D-allose; dTDP-3-methyl-4-oxo-2,6-dideoxy-L-allose; dTDP-L-mycarose; Maltol; dTDP-L-megosamine; dTDP-L-olivose; dTDP-L-oleandrose; dTDP-4-oxo-2,6-dideoxy-D-glucose; dTDP-3-amino-3,6-dideoxy-D-glucose; dTDP-4-oxo-6-deoxy-D-allose; dTDP-4-oxo-2,6-dideoxy-L-mannose; dTDP-4-oxo-2,6-dideoxy-D-allose; dTDP-D-mycaminose; dTDP-3-amino-2,3,6-trideoxy-4-keto-D-glucose; dTDP-5-dimethyl-L-lyxose; dTDP-3-oxo-2,6-dideoxy-D-glucose; dTDP-2,6-dideoxy-D-kanosamine; dTDP-D-angolosamine; dTDP-4-oxo-2,3,6-trideoxy-D-glucose; dTDP-4-amino-2,3,4,6-tetradeoxy-D-glucose; dTDP-D-forosamine; dTDP-3-methyl-4-oxo-2,6-dideoxy-D-glucose; dTDP-3-amino-3,6-dideoxy-alpha-D-galactopyranose; dTDP-3-dimethylamino-3,6-dideoxy-alpha-D-galactopyranose; dTDP-3-dehydro-6-deoxy-alpha-D-galactopyranose; dTDP-3-acetamido-3,6-dideoxy-alpha-D-galactopyranose; dTDP-alpha-D-fucofuranose; dTDP-3-O-methyl-4-oxo-2,6-dideoxy-L-mannose; dTDP-3-N,N-dimethylamino-2,3,6-trideoxy-4-keto-D-glucose; dTDP-3-N,N-dimethylamino-4-oxo-2,3,6-trideoxy-L-allose; dTDP-4-hydroxyamino-4,6-dideoxy-alpha-D-glucose; dTDP-4-deoxy-4-thio-alpha-D-digitoxose; dTDP-3-O-methyl-beta-L-rhamnose; dTDP-4-oxo-alpha-D-xylose; dTDP-4-oxo-2-deoxy-alpha-D-pentos-2-ene; dTDP-4-oxo-2-deoxy-beta-L-xylose; dTDP-4-amino-2,4-dideoxy-beta-L-xylose; dTDP-4-methylamino-2,4-dideoxy-beta-L-xylose; dTDP-4-ethylamino-3-O-methyl-2,4-dideoxy-L-threo-pentopyranose; dTDP-3-methyl-4-oxo-alpha-D-ribopyranose; dTDP-madurosamine

## Modules complete in this genome
  dTDP-L-Rha biosynthesis, Glc-1P => dTDP-L-Rha (M00793)

## Related pathways
  Novobiocin biosynthesis; Amino sugar and nucleotide sugar metabolism; Streptomycin biosynthesis
